Inorganic Ion Transport and Metabolism in Aggregatibacter actinomycetemcomitans 624
Subsystem of EMBL GEMs Aggregatibacter actinomycetemcomitans 624, a genome-scale metabolic model of Aggregatibacter actinomycetemcomitans 624. It holds 32 reactions and 17 genes.
The model file names no subsystems; reactions are grouped by the subsystem or pathway that their identifiers have in BiGG, VMH, KEGG or MetaCyc, so a group may be only a fragment of its pathway.

1. Calcium / sodium antiporter (1:1) (CAt6pp)
   Calcium [cytosol] + Sodium [periplasm] <-> Sodium [cytosol] + Calcium [periplasm]

2. Chloride transport out via proton antiport (2:1) (periplasm) (CLt3_2pp)
   H+ [cytosol] + 2 Chloride [periplasm] -> 2 Chloride [cytosol] + H+ [periplasm]
   Genes: WP_005539458.1

3. Cuprous Oxidase (Cu+1) (CU1Opp), EC 1.16.3
   4 Cu+ + 4 H+ + O2 -> 4 Cu2+ + 2 H2O  (periplasm)
   Genes: WP_005544079.1

4. Cyanide sulfurtransferase (periplasmic) (CYANSTpp), EC 2.8.1.1
   Hydrogen cyanide + Thiosulfate -> H+ + Sulfite + Thiocyanate  (periplasm)

5. Ferroxamine transport via ABC system (periplasm) (FEOXAMabcpp)
   ATP [cytosol] + H2O [cytosol] + Ferroxamine [periplasm] -> ADP [cytosol] + Ferroxamine [cytosol] + H+ [cytosol] + Phosphate [cytosol]

6. Ferroxamine reductase (FEOXAMR3)
   2 Ferroxamine + Reduced riboflavin -> 2 Fe2+ + 2 Ferroxamine minus Fe(3) + 2 H+ + Riboflavin  (cytosol)

7. Iron (Fe+2) transport out via proton antiport (periplasm) (FE2t3pp)
   Fe2+ [cytosol] + H+ [periplasm] -> H+ [cytosol] + Fe2+ [periplasm]
   Genes: WP_005539640.1

8. Ferroxidase (FEROpp), EC 1.16.3.1
   4 Fe2+ + 4 H+ + O2 -> 4 Fe3+ + 2 H2O  (periplasm)
   Genes: WP_005544079.1

9. Ferroxamine (minus Fe3) secretion (to periplasm) (FEOXAMUtpp)
   Ferroxamine minus Fe(3) [cytosol] + H+ [periplasm] -> H+ [cytosol] + Ferroxamine minus Fe(3) [periplasm]

10. Ferroxamine (minus Fe3) secretion (to extracellular) (FEOXAMUtex)
   Ferroxamine minus Fe(3) [periplasm] + H+ [periplasm] -> H+ [cytosol] + Ferroxamine minus Fe(3) [extracellular space]

11. Ferrioxamine Fe III reduction and offloading (FEROXEFER3)
   Reduced riboflavin + 2 Ferrioxamine-E-fe -> 2 Fe2+ + 2 H+ + Riboflavin + 2 Ferrioxamine-E  (cytosol)

12. Mercury (Hg+2) transport out via proton antiport (periplasm) (HG2t3pp)
   Hg2+ [cytosol] + H+ [periplasm] -> H+ [cytosol] + Hg2+ [periplasm]
   Genes: WP_005539640.1

13. Magnesium (+2) transport in via diffusion (MG2tpp)
   Magnesium [periplasm] -> Magnesium [cytosol]
   Genes: WP_005540755.1

14. Magnesium (Mg+2) ABC transporter (ubtake, periplasm) (MG2uabcpp), EC 3.6.3.2
   ATP [cytosol] + H2O [cytosol] + Magnesium [periplasm] -> ADP [cytosol] + H+ [cytosol] + Magnesium [cytosol] + Phosphate [cytosol]
   Genes: WP_005542458.1

15. Manganese (Mn+2) transport out via proton antiport (periplasm) (MN2t3pp)
   Mn2+ [cytosol] + H+ [periplasm] -> H+ [cytosol] + Mn2+ [periplasm]
   Genes: WP_005539640.1

16. Molybdate transport via ABC system (periplasm) (MOBDabcpp), EC 3.6.3.29
   ATP [cytosol] + H2O [cytosol] + Molybdate [periplasm] -> ADP [cytosol] + H+ [cytosol] + Molybdate [cytosol] + Phosphate [cytosol]
   Genes: WP_005538271.1 and WP_005538273.1 and WP_005538275.1

17. Sodium proton antiporter (H:NA is 1.5) (periplasm) (NAt3_1p5pp)
   2 Sodium [cytosol] + 3 H+ [periplasm] -> 3 H+ [cytosol] + 2 Sodium [periplasm]
   Genes: nhaB

18. Sodium transport out via proton antiport (cytoplasm to periplasm) (NAt3pp)
   Sodium [cytosol] + H+ [periplasm] -> H+ [cytosol] + Sodium [periplasm]
   Genes: WP_005595058.1

19. Ammonia reversible transport (periplasm) (NH4tpp)
   Ammonium [periplasm] <-> Ammonium [cytosol]
   Genes: none (spontaneous)

20. O2 transport via diffusion (periplasm) (O2tpp)
   O2 [periplasm] <-> O2 [cytosol]
   Genes: none (spontaneous)

21. Sulfate transport in via proton symport (periplasm to cytoplasm) (SO4t2pp)
   H+ [periplasm] + Sulfate [periplasm] -> H+ [cytosol] + Sulfate [cytosol]
   Genes: WP_005539319.1

22. Sulfate transport via ABC system (periplasm) (SULabcpp), EC 3.6.3.25
   ATP [cytosol] + H2O [cytosol] + Sulfate [periplasm] -> ADP [cytosol] + H+ [cytosol] + Phosphate [cytosol] + Sulfate [cytosol]
   Genes: WP_005538271.1 and WP_005538273.1 and WP_005538275.1

23. Cadmium (Cd+2) transport out via proton antiport (periplasm) (CD2t3pp)
   Cadmium [cytosol] + H+ [periplasm] -> H+ [cytosol] + Cadmium [periplasm]
   Genes: WP_005539640.1

24. Cadmium (+2) transport in via permease (no H+) (CD2tpp)
   Cadmium [periplasm] -> Cadmium [cytosol]

25. Cobalt (Co+2) transport out via proton antiport (periplasm) (COBALT2t3pp)
   Co2+ [cytosol] + H+ [periplasm] -> H+ [cytosol] + Co2+ [periplasm]
   Genes: WP_005539640.1

26. Cobalt transport in via permease (no H+) (COBALT2tpp)
   Co2+ [periplasm] -> Co2+ [cytosol]
   Genes: WP_005540755.1

27. Potassium transport in via proton symport (periplasm) (Kt2pp)
   H+ [periplasm] + Potassium [periplasm] -> H+ [cytosol] + Potassium [cytosol]
   Genes: WP_005539485.1 or (WP_005539485.1 and LIN98_RS08275) or (WP_005539485.1 and WP_014702329.1) or (WP_005539485.1 and LIN98_RS08275 and WP_014702329.1)

28. Potassium transport out via proton antiport (periplasm) (Kt3pp)
   Potassium [cytosol] + H+ [periplasm] -> H+ [cytosol] + Potassium [periplasm]
   Genes: WP_005595058.1

29. Nickle (Ni+2) transport out via proton antiport (periplasm) (NI2t3pp)
   Nickel [cytosol] + H+ [periplasm] -> H+ [cytosol] + Nickel [periplasm]
   Genes: WP_005539640.1

30. Nickel (+2) transport in via permease (no H+) (NI2tpp)
   Nickel [periplasm] -> Nickel [cytosol]
   Genes: WP_005540755.1

31. Zinc (Zn+2) transport out via proton antiport (periplasm) (ZN2t3pp)
   Zinc [cytosol] + H+ [periplasm] -> H+ [cytosol] + Zinc [periplasm]
   Genes: WP_005539640.1

32. Zinc (Zn+2) transport via ABC system (periplasm) (ZNabcpp), EC 3.6.3.5
   ATP [cytosol] + H2O [cytosol] + Zinc [periplasm] -> ADP [cytosol] + H+ [cytosol] + Phosphate [cytosol] + Zinc [cytosol]
   Genes: WP_005541063.1 and WP_005543995.1 and WP_005543997.1

Genes: WP_005539640.1, WP_005539458.1, WP_005540755.1, WP_005544079.1, WP_005539485.1, LIN98_RS08275, WP_014702329.1, WP_005595058.1, WP_005542458.1, WP_005538271.1, WP_005538273.1, WP_005538275.1, nhaB, WP_005539319.1, WP_005541063.1, WP_005543995.1, WP_005543997.1